Taurine and hypotaurine metabolism - Streptomonospora nanhaiensis
KEGG pathway snah00430
Organism: Streptomonospora nanhaiensis (Prokaryotes > Bacteria > Actinomycetota > Streptomonospora)
Derived from the reference map by orthology, which does not show that the pathway is active here.
Class: Metabolism > Metabolism of other amino acids

Reactions:
- Acetyl phosphate <=> Acetate. ATP + Acetate <=> ADP + Acetyl phosphate (R00315, EC 2.7.2.1). Catalysed by acetate kinase: OUQ99_14325.
- L-Glutamate => 2-Oxoglutarate. L-Glutamate + NAD+ + H2O <=> 2-Oxoglutarate + Ammonia + NADH + H+ (R00243, EC 1.4.1.2). Catalysed by glutamate dehydrogenase: OUQ99_05440.
- Taurine => 5-L-Glutamyl-taurine. (5-L-Glutamyl)-peptide + Taurine <=> Peptide + 5-L-Glutamyl-taurine (R01687, EC 2.3.2.2). Catalysed by gamma-glutamyltranspeptidase / glutathione hydrolase: OUQ99_24235.
- Taurine => Aminoacetaldehyde + Sulfite. Taurine + 2-Oxoglutarate + Oxygen <=> Sulfite + Aminoacetaldehyde + Succinate + CO2 (R05320, EC 1.14.11.17). Catalysed by taurine dioxygenase: OUQ99_13120.
- L-Alanine <=> Pyruvate. L-Alanine + NAD+ + H2O <=> Pyruvate + Ammonia + NADH + H+ (R00396, EC 1.4.1.1). Catalysed by alanine dehydrogenase: ald (OUQ99_24065).
